Organism: Geotrichum candidum. Proteins placed by automatic annotation (unreviewed entries).

Sub-pathway: L-alanine and anthranilate from L-kynurenine
Step 1 of 1: kynureninase (EC 3.7.1.3). Genes: BNA5 (BN980_GECA06s01847g, A0A0J9X9I9)
  3-hydroxy-L-kynurenine + H2O = 3-hydroxyanthranilate + L-alanine + H(+) [RHEA:25143]
  L-kynurenine + H2O = anthranilate + L-alanine + H(+) [RHEA:16813]

Pathway: L-kynurenine degradation (amino-acid degradation) in Geotrichum candidum.
